Pathway: Ribosome - Hoylesella enoeca
KEGG pathway peo03010
Organism: Hoylesella enoeca (Prokaryotes > Bacteria > Bacteroidota > Hoylesella)
Projected from a reference pathway through KEGG orthologs, so not all of it need apply to this organism.
Class: Genetic Information Processing > Translation

Genes:
  AS203_09805: 30S ribosomal protein S1 [K02945]
  AS203_11375: 30S ribosomal protein S2 [K02967]
  AS203_01095: 30S ribosomal protein S3 [K02982]
  AS203_01190: 30S ribosomal protein S4 [K02986]
  AS203_01150: 30S ribosomal protein S5 [K02988]
  AS203_08745: 30S ribosomal protein S6 [K02990]
  AS203_01050: 30S ribosomal protein S7 [K02992]
  AS203_01135: 30S ribosomal protein S8 [K02994]
  AS203_11380: 30S ribosomal protein S9 [K02996]
  AS203_01060: 30S ribosomal protein S10 [K02946]
  AS203_01185: 30S ribosomal protein S11 [K02948]
  AS203_01045: 30S ribosomal protein S12 [K02950]
  AS203_01180: 30S ribosomal protein S13 [K02952]
  AS203_01130: 30S ribosomal protein S14 [K02954]
  AS203_09415: 30S ribosomal protein S15 [K02956]
  rpsP (AS203_06625): 30S ribosomal protein S16 [K02959]
  AS203_01110: 30S ribosomal protein S17 [K02961]
  AS203_08750: 30S ribosomal protein S18 [K02963]
  AS203_01085: 30S ribosomal protein S19 [K02965]
  AS203_00105: 30S ribosomal protein S20 [K02968]
  AS203_00740: 30S ribosomal protein S21 [K02970]
  AS203_00685: 50S ribosomal protein L1 [K02863]
  rplB (AS203_01080): 50S ribosomal protein L2 [K02886]
  AS203_01065: 50S ribosomal protein L3 [K02906]
  AS203_01070: 50S ribosomal protein L4 [K02926]
  AS203_01125: 50S ribosomal protein L5 [K02931]
  AS203_01140: 50S ribosomal protein L6 [K02933]
  AS203_00675: 50S ribosomal protein L7/L12 [K02935]
  AS203_08755: 50S ribosomal protein L9 [K02939]
  AS203_00680: 50S ribosomal protein L10 [K02864]
  AS203_00690: 50S ribosomal protein L11 [K02867]
  AS203_11385: 50S ribosomal protein L13 [K02871]
  AS203_01115: 50S ribosomal protein L14 [K02874]
  AS203_01160: 50S ribosomal protein L15 [K02876]
  AS203_01100: 50S ribosomal protein L16 [K02878]
  AS203_01200: 50S ribosomal protein L17 [K02879]
  AS203_01145: 50S ribosomal protein L18 [K02881]
  AS203_01260: 50S ribosomal protein L19 [K02884]
  AS203_09030: 50S ribosomal protein L20 [K02887]
  AS203_02225: 50S ribosomal protein L21 [K02888]
  AS203_01090: 50S ribosomal protein L22 [K02890]
  AS203_01075: 50S ribosomal protein L23 [K02892]
  AS203_01120: 50S ribosomal protein L24 [K02895]
  AS203_03240: 50S ribosomal protein L25 [K02897]
  AS203_02220: 50S ribosomal protein L27 [K02899]
  AS203_02470: 50S ribosomal protein L28 [K02902]
  AS203_01105: 50S ribosomal protein L29 [K02904]
  AS203_01155: 50S ribosomal protein L30 [K02907]
  AS203_04510: 50S ribosomal protein L31 [K02909]
  AS203_02475: 50S ribosomal protein L33 [K02913]
  AS203_09025: 50S ribosomal protein L35 [K02916]
  AS203_01720: 16S ribosomal RNA [K01977]
  AS203_01735: 23S ribosomal RNA [K01980]
  AS203_01740: 5S ribosomal RNA [K01985]
  AS203_10680: 5S ribosomal RNA [K01985]
